Organism: Absidia glauca. Proteins placed by automatic annotation (unreviewed entries).

Sub-pathway: (S)-dihydroorotate from bicarbonate
Step 2 of 3: aspartate carbamoyltransferase (EC 2.1.3.2); carbamoyl-phosphate synthase (glutamine-hydrolyzing) (EC 6.3.5.5); carbamoyl-phosphate synthase (ammonia) (EC 6.3.4.16); glutaminase (EC 3.5.1.2). Genes: ABSGL_02005.1 scaffold 2596 (A0A168LDU7), ABSGL_14566.1 scaffold 14663 (A0A168ST96)
  carbamoyl phosphate + L-aspartate = N-carbamoyl-L-aspartate + phosphate + H(+) [RHEA:20013]
  hydrogencarbonate + L-glutamine + 2 ATP + H2O = carbamoyl phosphate + L-glutamate + 2 ADP + phosphate + 2 H(+) [RHEA:18633]
  hydrogencarbonate + NH4(+) + 2 ATP = carbamoyl phosphate + 2 ADP + phosphate + 2 H(+) [RHEA:18029]
  L-glutamine + H2O = L-glutamate + NH4(+) [RHEA:15889]

Sub-pathway: UMP from orotate
Step 2 of 2: orotidine-5'-phosphate decarboxylase (EC 4.1.1.23). Genes: ABSGL_14772.1 scaffold 14966 (A0A168SX79)
  orotidine 5'-phosphate + H(+) = UMP + CO2 [RHEA:11596]

Not placed at a step:
Member: dihydroorotate oxidase (fumarate) (EC 1.3.98.1). Genes: ABSGL_09958.1 scaffold 11783 (A0A168QAJ3)
  (S)-dihydroorotate + fumarate = orotate + succinate [RHEA:30059]
Other members. Genes: ABSGL_04673.1 scaffold 5764 (A0A163JFV9), ABSGL_07940.1 scaffold 9181 (A0A168PD67)

Pathway: UMP biosynthesis via de novo pathway (pyrimidine metabolism) in Absidia glauca.
